A KEGG organism pathway
Organism: Companilactobacillus heilongjiangensis (Prokaryotes > Bacteria > Bacilli > Companilactobacillus)
Projected from a reference pathway through KEGG orthologs, so not all of it need apply to this organism.

Reactions:
- Propanoyl phosphate <=> Propanoyl-CoA. Propanoyl-CoA + Orthophosphate <=> Propanoyl phosphate + CoA (R00921, EC 2.3.1.8). Catalysed by phosphate acetyltransferase: eutD (JP39_03095).
- Enzyme N6-(dihydrolipoyl)lysine => Enzyme N6-(lipoyl)lysine. Enzyme N6-(dihydrolipoyl)lysine + NAD+ <=> Enzyme N6-(lipoyl)lysine + NADH + H+ (R07618, EC 1.8.1.4). Catalysed by dihydrolipoyl dehydrogenase: JP39_04830.
- Propanoate <=> Propanoyl-CoA. Acetyl-CoA + Propanoate <=> Acetate + Propanoyl-CoA (R00928, EC 2.8.3.1). Catalysed by propionate CoA-transferase: JP39_00210.
- Propanoate <=> Propanoyl phosphate. ATP + Propanoate <=> ADP + Propanoyl phosphate (R01353, EC 2.7.2.1). Catalysed by acetate kinase: JP39_03210, JP39_11955, JP39_12030.
- 2-Hydroxybutanoic acid <=> 2-Oxobutanoate. 2-Hydroxybutanoic acid + NAD+ <=> 2-Oxobutanoate + NADH + H+ (R01000, EC 1.1.1.27). Catalysed by L-lactate dehydrogenase: JP39_00840, JP39_00850, ldh (JP39_01730).
- (S)-Lactaldehyde <=> Methylglyoxal. (S)-Lactaldehyde + NADP+ <=> Methylglyoxal + NADPH + H+ (R02260, EC 1.1.1.283). Catalysed by methylglyoxal/glyoxal reductase: JP39_02085, JP39_02190.
- (S)-Lactate <=> Lactoyl-CoA. Lactoyl-CoA + Propanoate <=> (S)-Lactate + Propanoyl-CoA (R01449, EC 2.8.3.1). Catalysed by propionate CoA-transferase: JP39_00210.

The pathway described above: Propanoate metabolism - Companilactobacillus heilongjiangensis
KEGG pathway lhi00640
Class: Metabolism > Carbohydrate metabolism
